Reactions with no subsystem in Roseisalinus antarcticus CECT 7023
Subsystem of EMBL GEMs Roseisalinus antarcticus CECT 7023, a genome-scale metabolic model of Roseisalinus antarcticus CECT 7023. It holds 17 reactions and 14 genes.

reaction | equation | compartment | EC | gene rule | PMID
ALCD3: Alcohol dehydrogenase (propanol) | NAD+ + 1-Propanol <=> H+ + NADH + Propanal | cytosol | 1.1.1.202 | WP_085877713.1 or WP_085878183.1 | -
ECOAH5_2: 3 hydroxyacyl CoA dehydratase  3 hydroxydodecanoyl CoA | (S)-3-Hydroxydodecanoyl-CoA <=> H2O + Trans Dodec 2 enoyl CoA | cytosol | - | WP_085877381.1 | -
FLDO: NAD(P)H-flavin oxidoreductase | Reduced FMN + NADP+ => FMN + H+ + NADPH | cytosol | 1.5.1.39 | WP_085878673.1 | -
GRXR: Glutaredoxin reductase | Glutaredoxin (oxidized) + 2 Reduced glutathione => Glutaredoxin (reduced) + Oxidized glutathione | cytosol | 1.8.4.2 | WP_085878043.1 | -
SCYSSL_1: SCYSSL | 2 Reduced glutathione + S-Sulfo-L-cysteine <=> L-Cysteine + Oxidized glutathione + H+ + Sulfite | cytosol | - | - | -
Growth: Biomass reaction | 0.000215957 10-Formyltetrahydrofolate + 0.497466 L-Alanine + 0.000215957 S-Adenosyl-L-methionine + 0.286451 L-Arginine + 0.233442 L-Asparagine + 0.233442 L-Aspartate + 52.4155 ATP + 0.00504062 Calcium + 0.00504062 Chloride + 0.000557809 CoA + 9.68419e-05 Co2+ + 0.129292 CTP + 0.000686609 Cu2+ + 0.0886878 L-Cysteine + 0.0253397 DATP + 0.0261638 DCTP + 0.0261638 DGTP + 0.0253397 DTTP + 0.000215957 FAD + 0.00650293 Fe2+ + 0.00756142 Fe3+ + 0.254849 L-Glutamine + 0.254849 L-Glutamate + 0.59329 Glycine + 0.208303 GTP + 47.0666 H2O + 0.0917461 L-Histidine + 0.281354 L-Isoleucine + 0.189029 Potassium + 0.436303 L-Leucine + 0.332324 L-Lysine + 0.148832 L-Methionine + 0.00840103 Magnesium + 0.000215957 5,10-Methylenetetrahydrofolate + 0.000669178 Mn2+ + 9.68419e-05 Menaquinol 8 + 0.00177318 NAD+ + 0.000432883 NADP+ + 0.179414 L-Phenylalanine + 0.214074 L-Proline + 0.000215957 Pyridoxal 5'-phosphate + 0.000215957 Riboflavin + 0.208977 L-Serine + 0.004201 Sulfate + 0.000215957 5,6,7,8-Tetrahydrofolate + 0.000215957 Thiamine diphosphate + 0.245675 L-Threonine + 0.0550478 L-Tryptophan + 0.133541 L-Tyrosine + 0.0968419 Undecaprenyl-diphospho-N-acetylmuramoyl-(N-acetylglucosamine)-L-ala-D-glu-meso-2,6-diaminopimeloyl-D-ala-D-ala + 0.139553 UTP + 0.409798 L-Valine + 0.000330231 Zinc => 52.2462 ADP + 52.2462 H+ + 52.242 Phosphate + 0.749462 Diphosphate | cytosol | - | - | -
HACD1_2: 3 hydroxyacyl CoA dehydrogenase  acetoacetyl CoA | Acetoacetyl-CoA + H+ + NADH <=> NAD+ + S 3 Hydroxybutyryl CoA | cytosol | - | WP_085878734.1 | -
ECOAH1_2: 3 hydroxyacyl CoA dehydratase  3 hydroxybutanoyl CoA | S 3 Hydroxybutyryl CoA <=> Crotonoyl-CoA + H2O | cytosol | - | WP_085877381.1 | -
HMGCOASi: Hydroxymethylglutaryl CoA synthase (ir) | Acetoacetyl-CoA + Acetyl-CoA + H2O => CoA + H+ + Hydroxymethylglutaryl CoA | cytosol | 2.3.3.10 | - | -
KARA1i: Acetohydroxy acid isomeroreductase | (S)-2-Acetolactate + H+ + NADPH => (R)-2,3-Dihydroxy-3-methylbutanoate + NADP+ | cytosol | 1.1.1.86 | WP_085879973.1 | -
NOX: NADH oxidase | H+ + NADH + O2 => Hydrogen peroxide + NAD+ | cytosol | 1.6.3.3 | WP_085879669.1 and WP_085880409.1 | -
PGK_1: Phosphoglycerate kinase | 3-Phospho-D-glyceroyl phosphate + ADP <=> 3-Phospho-D-glycerate + ATP | cytosol | - | WP_085879270.1 | -
PGM_1: Phosphoglycerate mutase | 3-Phospho-D-glycerate <=> D-Glycerate 2-phosphate | cytosol | 5.4.2.12 | WP_085878349.1 or WP_085879492.1 | -
XYLI2i: Xylose isomerase | D-Fructose => D-Glucose | cytosol | 5.3.1.5 | WP_085880922.1 | -
CYSTGL_1: Cystathionine g lyase | H2O + L Cystathionine => 2-Oxobutanoate + L-Cysteine + Ammonium | cytosol | - | WP_085876955.1 | -
CYSTL_1: Cystathionine b lyase | H2O + L Cystathionine => L-Homocysteine + Ammonium + Pyruvate | cytosol | - | WP_085876955.1 | -
CYSTS_2: Cystathionine b synthase | L-Homocysteine + L-Serine => H2O + L Cystathionine | cytosol | - | - | -

Genes: WP_085877713.1, WP_085878183.1, WP_085876955.1, WP_085877381.1, WP_085878673.1, WP_085878043.1, WP_085878734.1, WP_085879973.1, WP_085879669.1, WP_085880409.1, WP_085879270.1, WP_085878349.1, WP_085879492.1, WP_085880922.1